Organism: Sphingomonas aracearum. Proteins placed by automatic annotation (unreviewed entries).

Sub-pathway: pyridoxal 5'-phosphate from pyridoxine 5'-phosphate
Step 1 of 1: pyridoxal 5'-phosphate synthase (EC 1.4.3.5). Genes: pdxH (DVW87_15335, A0A369VU37)
  pyridoxine 5'-phosphate + O2 = pyridoxal 5'-phosphate + H2O2 [RHEA:15149]
  pyridoxamine 5'-phosphate + O2 + H2O = pyridoxal 5'-phosphate + H2O2 + NH4(+) [RHEA:15817]

Pathway: pyridoxal 5'-phosphate salvage (cofactor metabolism) in Sphingomonas aracearum.
